MapMan bin: Photosynthesis > photophosphorylation > chlororespiration > NADH dehydrogenase-like (NDH) complex > subcomplex A > component NdhN
Species: Digitaria exilis
Database: MapMan bin assignment (PLAZA 5.0)
Identifier: 1.1.8.1.2.7
Parent bin: Photosynthesis > photophosphorylation > chlororespiration > NADH dehydrogenase-like (NDH) complex > subcomplex A

Genes assigned to this bin (2):
- Dexi5B01G0034560
- Dexi5A01G0034490
